Pathway: Carbon fixation in photosynthetic organisms - Sphingomonas paeninsulae
KEGG pathway spha00710
Organism: Sphingomonas paeninsulae (Prokaryotes > Bacteria > Alphaproteobacteria > Sphingomonas)
The steps and any description are KEGG's general ones. This genome's genes are matched to them by orthology.
Class: Metabolism > Energy metabolism

[CAM (Crassulacean acid metabolism), light (module M00169, complete in this genome)]
1. (S)-Malate <=> Pyruvate + CO2. (S)-Malate + NADP+ <=> Pyruvate + CO2 + NADPH + H+ (R00216, EC 1.1.1.40). Catalysed by malate dehydrogenase (oxaloacetate-decarboxylating)(NADP+): D3Y57_11495.
2. Pyruvate => Phosphoenolpyruvate. ATP + Pyruvate + Orthophosphate <=> AMP + Phosphoenolpyruvate + Diphosphate (R00206, EC 2.7.9.1). Catalysed by pyruvate, orthophosphate dikinase: D3Y57_16460.

[Reductive pentose phosphate cycle (Calvin cycle) (module M00165, partly present)]
1. CO2 + D-Ribulose 1,5-bisphosphate => 3-Phospho-D-glycerate. Reaction R00024. No gene is listed for this step.
2. 3-Phospho-D-glycerate => 3-Phospho-D-glyceroyl phosphate. ATP + 3-Phospho-D-glycerate <=> ADP + 3-Phospho-D-glyceroyl phosphate (R01512, EC 2.7.2.3). Catalysed by phosphoglycerate kinase: D3Y57_06805.
3. 3-Phospho-D-glyceroyl phosphate => D-Glyceraldehyde 3-phosphate. D-Glyceraldehyde 3-phosphate + Orthophosphate + NAD+ <=> 3-Phospho-D-glyceroyl phosphate + NADH + H+ (R01061, EC 1.2.1.12). Catalysed by glyceraldehyde 3-phosphate dehydrogenase (phosphorylating): gap (D3Y57_06810).
4. D-Glyceraldehyde 3-phosphate <=> Glycerone phosphate (R01015, EC 5.3.1.1). Catalysed by triosephosphate isomerase (TIM): D3Y57_00105, D3Y57_18685.
5. D-Glyceraldehyde 3-phosphate + Glycerone phosphate => D-Fructose 1,6-bisphosphate. D-Fructose 1,6-bisphosphate <=> Glycerone phosphate + D-Glyceraldehyde 3-phosphate (R01068, EC 4.1.2.13). Catalysed by fructose-bisphosphate aldolase, class I: D3Y57_06800.
6. D-Fructose 1,6-bisphosphate => D-Fructose 6-phosphate. D-Fructose 1,6-bisphosphate + H2O <=> D-Fructose 6-phosphate + Orthophosphate (R00762, EC 3.1.3.11). Catalysed by fructose-1,6-bisphosphatase II / sedoheptulose-1,7-bisphosphatase: glpX (D3Y57_11905).
7. D-Fructose 6-phosphate + D-Glyceraldehyde 3-phosphate <=> D-Erythrose 4-phosphate + D-Xylulose 5-phosphate (R01067, EC 2.2.1.1). Catalysed by transketolase: tkt (D3Y57_06815), tkt (D3Y57_07375).
8. D-Erythrose 4-phosphate + Glycerone phosphate => Sedoheptulose 1,7-bisphosphate. Sedoheptulose 1,7-bisphosphate <=> Glycerone phosphate + D-Erythrose 4-phosphate (R01829, EC 4.1.2.13). Catalysed by fructose-bisphosphate aldolase, class I: D3Y57_06800.
9. From the product of step 7: D-Erythrose 4-phosphate + D-Fructose 6-phosphate => Sedoheptulose 7-phosphate + D-Glyceraldehyde 3-phosphate. Sedoheptulose 7-phosphate + D-Glyceraldehyde 3-phosphate <=> D-Erythrose 4-phosphate + D-Fructose 6-phosphate (R08575, EC 2.2.1.2). Catalysed by transaldolase: tal (D3Y57_00135), fsa (D3Y57_17395).
10. From the product of step 8: Sedoheptulose 1,7-bisphosphate => Sedoheptulose 7-phosphate. Sedoheptulose 1,7-bisphosphate + H2O <=> Sedoheptulose 7-phosphate + Orthophosphate (R01845, EC 3.1.3.11, 3.1.3.37). Catalysed by fructose-1,6-bisphosphatase II / sedoheptulose-1,7-bisphosphatase: glpX.
11. Sedoheptulose 7-phosphate + D-Glyceraldehyde 3-phosphate <=> D-Ribose 5-phosphate + D-Xylulose 5-phosphate (R01641, EC 2.2.1.1). Catalysed by transketolase: tkt.
12. D-Ribose 5-phosphate <=> D-Ribulose 5-phosphate (R01056, EC 5.3.1.6). Catalysed by ribose 5-phosphate isomerase A: rpiA (D3Y57_00140), rpiA (D3Y57_07355); ribose 5-phosphate isomerase B: D3Y57_08350.
13. From the product of step 11: D-Xylulose 5-phosphate => D-Ribulose 5-phosphate. D-Ribulose 5-phosphate <=> D-Xylulose 5-phosphate (R01529, EC 5.1.3.1). Catalysed by ribulose-phosphate 3-epimerase: D3Y57_12165.
14. D-Ribulose 5-phosphate => D-Ribulose 1,5-bisphosphate. Reaction R01523. No gene is listed for this step.

[Further reactions]
- Oxaloacetate => (S)-Malate. (S)-Malate + NAD+ <=> Oxaloacetate + NADH + H+ (R00342, EC 1.1.1.37). Catalysed by malate dehydrogenase: mdh (D3Y57_17495).
- Oxaloacetate => Phosphoenolpyruvate. ATP + Oxaloacetate <=> ADP + Phosphoenolpyruvate + CO2 (R00341, EC 4.1.1.49). Catalysed by phosphoenolpyruvate carboxykinase (ATP): D3Y57_18305.

[Modules complete in this genome]
- CAM (Crassulacean acid metabolism), light (M00169)
